Organism: Alloyangia pacifica. Proteins placed by automatic annotation (unreviewed entries).

Member: mannonate dehydratase (EC 4.2.1.8). Genes: uxuA (SAMN04488050_105223, A0A1I6T1N1)
  D-mannonate = 2-dehydro-3-deoxy-D-gluconate + H2O [RHEA:20097]

Pathway: pentose and glucuronate interconversion (carbohydrate metabolism) in Alloyangia pacifica.
